Peptidoglycan biosynthesis in Coxiella burnetii RSA 493

Class: Cell wall biogenesis. Proteins placed by automatic annotation (unreviewed entries).

Member: glutamate racemase (EC 5.1.1.3). Genes: murI (CBU_0298, Q83EM0)
  L-glutamate = D-glutamate [RHEA:12813]
Member: peptidoglycan glycosyltransferase (EC 2.4.99.28). Genes: ponA (CBU_1887, Q83AJ8), rodA (CBU_0549, Q83DY9)
  [GlcNAc-(1->4)-Mur2Ac(oyl-L-Ala-gamma-D-Glu-L-Lys-D-Ala-D-Ala)](n)-di-trans,octa-cis-undecaprenyl diphosphate + beta-D-GlcNAc-(1->4)-Mur2Ac(oyl-L-Ala-gamma-D-Glu-L-Lys-D-Ala-D-Ala)-di-trans,octa-cis-undecaprenyl diphosphate = [GlcNAc-(1->4)-Mur2Ac(oyl-L-Ala-gamma-D-Glu-L-Lys-D-Ala-D-Ala)](n+1)-di-trans,octa-cis-undecaprenyl diphosphate + di-trans,octa-cis-undecaprenyl diphosphate + H(+) [RHEA:23708]
Member: UDP-N-acetylmuramoyl-tripeptide--D-alanyl-D-alanine ligase (EC 6.3.2.10). Genes: murF (CBU_0124, Q83F27)
  D-alanyl-D-alanine + UDP-N-acetyl-alpha-D-muramoyl-L-alanyl-gamma-D-glutamyl-meso-2,6-diaminopimelate + ATP = UDP-N-acetyl-alpha-D-muramoyl-L-alanyl-gamma-D-glutamyl-meso-2,6-diaminopimeloyl-D-alanyl-D-alanine + ADP + phosphate + H(+) [RHEA:28374]
Other members. Genes: CBU_1577 (Q83BD4), enhA.5 (CBU_1394, Q83BU9), CBU_1261 (Q83C68), CBU_1157 (Q83CG1), enhA.4 (CBU_1138, Q83CH7), enhA.3 (CBU_1122, Q83CJ3), CBU_1080 (Q83CN1), pbpA (CBU_0550, Q83DY8), mviN (CBU_0390, Q83ED5), enhA.2 (CBU_0318, Q83EK1), ftsI (CBU_0118, Q83F33), enhA.1 (CBU_0053, Q83F95)
